Organism: Lysinibacillus macroides. Proteins placed by automatic annotation (unreviewed entries).

Sub-pathway: isopentenyl diphosphate from 1-deoxy-D-xylulose 5-phosphate
Step 1 of 6: 1-deoxy-D-xylulose-5-phosphate reductoisomerase (EC 1.1.1.267). Genes: dxr (ADM90_05090, A0A0N0UX21)
  2-C-methyl-D-erythritol 4-phosphate + NADP(+) = 1-deoxy-D-xylulose 5-phosphate + NADPH + H(+) [RHEA:13717]
Step 2 of 6: 2-C-methyl-D-erythritol 4-phosphate cytidylyltransferase (EC 2.7.7.60). Genes: ispD (ADM90_23205, A0A0M9DGT8)
  2-C-methyl-D-erythritol 4-phosphate + CTP + H(+) = 4-CDP-2-C-methyl-D-erythritol + diphosphate [RHEA:13429]
Step 3 of 6: 4-(cytidine 5'-diphospho)-2-C-methyl-D-erythritol kinase (EC 2.7.1.148). Genes: ipk (ADM90_22235, A0A0M9DEP1)
  4-CDP-2-C-methyl-D-erythritol + ATP = 4-CDP-2-C-methyl-D-erythritol 2-phosphate + ADP + H(+) [RHEA:18437]
Step 4 of 6: 2-C-methyl-D-erythritol 2,4-cyclodiphosphate synthase (EC 4.6.1.12). Genes: ispF (ADM90_23215, A0A0M9DF07)
  4-CDP-2-C-methyl-D-erythritol 2-phosphate = 2-C-methyl-D-erythritol 2,4-cyclic diphosphate + CMP [RHEA:23864]
Step 5 of 6: (E)-4-hydroxy-3-methylbut-2-enyl-diphosphate synthase (flavodoxin) (EC 1.17.7.3). Genes: ispG (ADM90_17035, A0A0N1J033)
  (2E)-4-hydroxy-3-methylbut-2-enyl diphosphate + oxidized [flavodoxin] + H2O + 2 H(+) = 2-C-methyl-D-erythritol 2,4-cyclic diphosphate + reduced [flavodoxin] [RHEA:43604]
Step 6 of 6: 4-hydroxy-3-methylbut-2-enyl diphosphate reductase (EC 1.17.7.4). Genes: ispH (ADM90_17265, A0A0M9DHC8)
  dimethylallyl diphosphate + 2 oxidized [2Fe-2S]-[ferredoxin] + H2O = (2E)-4-hydroxy-3-methylbut-2-enyl diphosphate + 2 reduced [2Fe-2S]-[ferredoxin] + 2 H(+) [RHEA:24825]
  isopentenyl diphosphate + 2 oxidized [2Fe-2S]-[ferredoxin] + H2O = (2E)-4-hydroxy-3-methylbut-2-enyl diphosphate + 2 reduced [2Fe-2S]-[ferredoxin] + 2 H(+) [RHEA:24488]

Pathway: isopentenyl diphosphate biosynthesis via DXP pathway (isoprenoid biosynthesis) in Lysinibacillus macroides.
